Corynebacterium-Pseudopelargi (paromita98/RECONSTRUCTION-OF-GENOME-SCALE-METABOLIC-MODEL): poly(ribitol phosphate) wall teichoic acid biosynthesis I (B. subtilis)
Organism: Corynebacterium pseudopelargi
4 reactions and 4 genes.

1. ATP phosphohydrolase (protein-secreting), EC 7.1.2.2, 3.6.3.14
   H2O + ATP => Phosphate + H+ + ADP  (cytosol)
   Genes: (NZ_CP033898_1_1429421_1428003 and NZ_CP033898_1_1432111_1430486) or NZ_CP033898_1_1505048_1508482 or NZ_CP033898_1_430464_431228

2. UDP-N-acetyl-D-glucosamine 2-epimerase, EC 5.1.3.14
   H2O + UDP-N-acetylglucosamine => UDP + N-Acetyl-D-mannosamine  (cytosol)

3. UDP-N-acetyl-D-glucosamine 2-epimerase, EC 5.1.3.14
   UDP-N-acetylglucosamine <=> UDP-N-acetyl-D-mannosamine  (cytosol)

4. N-acetyl-D-mannosamine N-acetylmannosaminohydrolase, EC 5.1.3.14
   H2O + UDP-N-acetyl-D-mannosamine => UDP + N-Acetyl-D-mannosamine  (cytosol)

Genes: NZ_CP033898_1_1429421_1428003, NZ_CP033898_1_1432111_1430486, NZ_CP033898_1_1505048_1508482, NZ_CP033898_1_430464_431228